Organism: Rattus norvegicus (translated from human by orthology)
Evidence: text mining, prediction, high-throughput screens or automatic expansion of pathway diagrams; not curated as such by hand

Text-mined or predicted regulation:
1. Transcription factors without a cited paper, each regulates transcription of [this gene product]: A0A8I5ZMQ8, Egr1, Fos, Gata2, Gata3, Hnf4a, Tfap2c [PAZAR, DoRothEA confidence D]

Target: Tmem158
Identifier: Q91XV7
Protein name: Transmembrane protein 158